Chromatin organisation > nucleosome remodeling > SWI/SNF chromatin remodeling complexes > plant-specific components > component G2481-1
Petunia axillaris, MapMan bin assignment (PLAZA 5.0)

Identifier: 12.4.1.3.2
Parent bin: Chromatin organisation > nucleosome remodeling > SWI/SNF chromatin remodeling complexes > plant-specific components

Genes assigned to this bin (1):
- Peaxi162Scf00209g00005
